Organism: Mimulus guttatus
Source: PlantRegMap
Method: promoter motif matches that lie in conserved elements or pass the FunTFBS conservation filter

Targets with a functional binding site (FunTFBS) (8):
Migut.B00807, Migut.H01276, Migut.D00090, Migut.N01291, Migut.A01051, Migut.D00511, Migut.E01395, Migut.G00591

Targets with a motif in a conserved element (73):
Migut.N00397 Migut.H01749 Migut.H00511 Migut.M01941 Migut.L00644 Migut.H00851 Migut.A00543 Migut.L01511 Migut.F00364 Migut.I01168 Migut.N00997 Migut.N02333 Migut.E00696 Migut.C01362 Migut.H00857 Migut.F00040 Migut.K01099 Migut.H02266 Migut.M00087 Migut.H00788 Migut.F00836 Migut.O00061 Migut.N00487 Migut.I00638 Migut.A00173
Migut.J01494 Migut.B01104 Migut.I00027 Migut.H01119 Migut.J01345 Migut.A00664 Migut.A01107 Migut.H01852 Migut.C00351 Migut.L00963 Migut.D01667 Migut.J00655 Migut.H01387 Migut.C00779 Migut.B01100 Migut.H00855 Migut.H00860 Migut.F01443 Migut.H01117 Migut.H00854 Migut.G01343 Migut.N02647 Migut.N02935 Migut.H01118 Migut.I00734
Migut.D01475 Migut.G01129 Migut.F00631 Migut.H00858 Migut.H00861 Migut.E00527 Migut.E01630 Migut.L01101 Migut.I01050 Migut.E01486 Migut.L00232 Migut.M01775 Migut.A00192 Migut.K01021 Migut.H00699 Migut.L01065 Migut.M00305 Migut.N03085 Migut.J00048 Migut.A00585 Migut.A00572 Migut.N00978 Migut.H00847

Regulon: Migut.J01801 targets
